Organism: Micromonas commoda
Source: MapMan bin assignment (PLAZA 5.0)

Genes assigned to this bin (1):
- MCO03G264

MapMan bin: RNA processing > pre-mRNA splicing > U2-type-intron-specific major spliceosome > U4/U6 U5 small nuclear ribonucleoprotein particle (snRNP) > protein factor (SNU23)
Identifier: 16.2.1.5.2
Parent bin: RNA processing > pre-mRNA splicing > U2-type-intron-specific major spliceosome > U4/U6 U5 small nuclear ribonucleoprotein particle (snRNP)
